A KEGG organism pathway
Organism: Microbacterium betulae (Prokaryotes > Bacteria > Actinomycetota > Microbacterium)
Derived from the reference map by orthology, which does not show that the pathway is active here.

## Reactions
  Decaprenol phosphate + UDP-N-acetyl-D-glucosamine => GlcNAc-pyrophosphoryldecaprenol. UDP-N-acetyl-D-glucosamine + Decaprenol phosphate <=> UMP + GlcNAc-pyrophosphoryldecaprenol (R12075, EC 2.7.8.35). Catalysed by UDP-GlcNAc:undecaprenyl-phosphate/decaprenyl-phosphate GlcNAc-1-phosphate transferase: N8K70_12045.
  Glycolipid 4 => Glycolipid 5. UDP-alpha-D-galactofuranose + Glycolipid 4 <=> UDP + Glycolipid 5 (R12080, EC 2.4.1.288). Catalysed by galactofuranosylgalactofuranosylrhamnosyl-N-acetylglucosaminyl-diphospho-decaprenol beta-1,5/1,6-galactofuranosyltransferase: N8K70_05820.

This pathway is Arabinogalactan biosynthesis - Mycobacterium - Microbacterium betulae.
KEGG pathway mbet00572
Class: Metabolism > Glycan biosynthesis and metabolism
